A KEGG organism pathway
Organism: Streptomyces mobaraensis (Prokaryotes > Bacteria > Actinomycetota > Streptomyces)
Projected from a reference pathway through KEGG orthologs, so not all of it need apply to this organism.
Only part of this genome's gene assignments is listed here.

[Reaction sequence 1]
1) alpha-D-Glucose => alpha-D-Glucose 6-phosphate. ATP + alpha-D-Glucose <=> ADP + alpha-D-Glucose 6-phosphate (R01786, EC 2.7.1.2). Catalysed by glucokinase: J7W19_03700, J7W19_08390, J7W19_18920, J7W19_25830. Alternatively: Polyphosphate + alpha-D-Glucose <=> Polyphosphate + alpha-D-Glucose 6-phosphate (R02189, EC 2.7.1.63). Catalysed by polyphosphate glucokinase: J7W19_20795.
2) alpha-D-Glucose 6-phosphate <=> D-Fructose 6-phosphate (R13199, EC 5.3.1.9). Catalysed by glucose-6-phosphate isomerase: pgi (J7W19_07505).
3) D-Fructose 6-phosphate => D-Fructose 1,6-bisphosphate. ATP + D-Fructose 6-phosphate <=> ADP + D-Fructose 1,6-bisphosphate (R00756, EC 2.7.1.11). Catalysed by ATP-dependent phosphofructokinase / diphosphate-dependent phosphofructokinase: J7W19_08355, J7W19_22495, J7W19_30475.
4) D-Fructose 1,6-bisphosphate <=> Glycerone phosphate + D-Glyceraldehyde 3-phosphate (R01068, EC 4.1.2.13). Catalysed by fructose-bisphosphate aldolase, class II: fbaA (J7W19_15230), J7W19_18905.
5) Glycerone phosphate <=> D-Glyceraldehyde 3-phosphate. D-Glyceraldehyde 3-phosphate <=> Glycerone phosphate (R01015, EC 5.3.1.1). Catalysed by triosephosphate isomerase (TIM): J7W19_07520.
6) D-Glyceraldehyde 3-phosphate <=> 3-Phospho-D-glyceroyl phosphate. D-Glyceraldehyde 3-phosphate + Orthophosphate + NAD+ <=> 3-Phospho-D-glyceroyl phosphate + NADH + H+ (R01061, EC 1.2.1.12). Catalysed by glyceraldehyde 3-phosphate dehydrogenase (phosphorylating): gap (J7W19_07530), J7W19_27980.
7) 3-Phospho-D-glyceroyl phosphate <=> 3-Phospho-D-glycerate. ATP + 3-Phospho-D-glycerate <=> ADP + 3-Phospho-D-glyceroyl phosphate (R01512, EC 2.7.2.3). Catalysed by phosphoglycerate kinase: J7W19_07525.
8) 3-Phospho-D-glycerate <=> 2-Phospho-D-glycerate. 2-Phospho-D-glycerate <=> 3-Phospho-D-glycerate (R01518, EC 5.4.2.11). Catalysed by 2,3-bisphosphoglycerate-dependent phosphoglycerate mutase: J7W19_18715.
9) 2-Phospho-D-glycerate <=> Phosphoenolpyruvate. 2-Phospho-D-glycerate <=> Phosphoenolpyruvate + H2O (R00658, EC 4.2.1.11). Catalysed by enolase 1/2/3: eno (J7W19_12675).
10) Phosphoenolpyruvate => Pyruvate. ATP + Pyruvate <=> ADP + Phosphoenolpyruvate (R00200, EC 2.7.1.40). Catalysed by pyruvate kinase: pyk (J7W19_07735), pyk (J7W19_22480).

[Reaction sequence 2]
1) Oxaloacetate => Phosphoenolpyruvate. GTP + Oxaloacetate <=> GDP + Phosphoenolpyruvate + CO2 (R00431, EC 4.1.1.32). Catalysed by phosphoenolpyruvate carboxykinase (GTP): J7W19_20525. Alternatively: ITP + Oxaloacetate <=> IDP + Phosphoenolpyruvate + CO2 (R00726, EC 4.1.1.32). Catalysed by phosphoenolpyruvate carboxykinase (GTP): J7W19_20525.
2) Phosphoenolpyruvate <=> 2-Phospho-D-glycerate. Reaction R00658 (eno), as in step 9 of reaction sequence 1.
3) 2-Phospho-D-glycerate <=> 3-Phospho-D-glycerate. Reaction R01518 (J7W19_18715), as in step 8 of reaction sequence 1.
4) 3-Phospho-D-glycerate <=> 3-Phospho-D-glyceroyl phosphate. Reaction R01512 (J7W19_07525), as in step 7 of reaction sequence 1.
5) 3-Phospho-D-glyceroyl phosphate <=> D-Glyceraldehyde 3-phosphate. Reaction R01061 (gap, J7W19_27980), as in step 6 of reaction sequence 1.
6) D-Glyceraldehyde 3-phosphate <=> Glycerone phosphate. Reaction R01015 (J7W19_07520), as in step 5 of reaction sequence 1.
7) Glycerone phosphate + D-Glyceraldehyde 3-phosphate <=> D-Fructose 1,6-bisphosphate. Reaction R01068 (fbaA, J7W19_18905), as in step 4 of reaction sequence 1.
8) D-Fructose 1,6-bisphosphate => D-Fructose 6-phosphate. D-Fructose 1,6-bisphosphate + H2O <=> D-Fructose 6-phosphate + Orthophosphate (R00762, EC 3.1.3.11). Catalysed by fructose-1,6-bisphosphatase II: glpX (J7W19_20760).

[Reaction sequence 3]
1) Pyruvate + Thiamin diphosphate => 2-(alpha-Hydroxyethyl)thiamine diphosphate. Pyruvate + Thiamin diphosphate <=> 2-(alpha-Hydroxyethyl)thiamine diphosphate + CO2 (R00014, EC 1.2.4.1). Catalysed by pyruvate dehydrogenase E1 component: aceE (J7W19_04525), aceE (J7W19_09795).
2) 2-(alpha-Hydroxyethyl)thiamine diphosphate + Enzyme N6-(lipoyl)lysine <=> [Dihydrolipoyllysine-residue acetyltransferase] S-acetyldihydrolipoyllysine + Thiamin diphosphate (R03270, EC 1.2.4.1). Catalysed by pyruvate dehydrogenase E1 component: aceE.
3) [Dihydrolipoyllysine-residue acetyltransferase] S-acetyldihydrolipoyllysine <=> Acetyl-CoA + Enzyme N6-(dihydrolipoyl)lysine. Acetyl-CoA + Enzyme N6-(dihydrolipoyl)lysine <=> CoA + [Dihydrolipoyllysine-residue acetyltransferase] S-acetyldihydrolipoyllysine (R02569, EC 2.3.1.12). Catalysed by pyruvate dehydrogenase E2 component (dihydrolipoyllysine-residue acetyltransferase): sucB (J7W19_08660).
Alternative to steps 1-3: Pyruvate => Acetyl-CoA. Pyruvate + CoA + NAD+ <=> Acetyl-CoA + CO2 + NADH + H+ (R00209, EC 1.2.1.104). Catalysed by pyruvate dehydrogenase E1 component: aceE; dihydrolipoyl dehydrogenase: lpdA (J7W19_08655), lpdA (J7W19_25165); pyruvate dehydrogenase E2 component (dihydrolipoyllysine-residue acetyltransferase): sucB. Alternatively: 2 Reduced ferredoxin + Acetyl-CoA + CO2 + 2 H+ <=> 2 Oxidized ferredoxin + Pyruvate + CoA (R01196, EC 1.2.7.11). Catalysed by 2-oxoglutarate/2-oxoacid ferredoxin oxidoreductase subunit alpha: J7W19_14205; 2-oxoglutarate/2-oxoacid ferredoxin oxidoreductase subunit beta: J7W19_14210.
4) Enzyme N6-(dihydrolipoyl)lysine <=> Enzyme N6-(lipoyl)lysine. Enzyme N6-(dihydrolipoyl)lysine + NAD+ <=> Enzyme N6-(lipoyl)lysine + NADH + H+ (R07618, EC 1.8.1.4). Catalysed by dihydrolipoyl dehydrogenase: lpdA.

[Further reactions]
alpha-D-Glucose <=> beta-D-Glucose (R01602, EC 5.1.3.3). Catalysed by aldose 1-epimerase: J7W19_15240.
beta-D-Glucose => beta-D-Glucose 6-phosphate. ATP + beta-D-Glucose <=> ADP + beta-D-Glucose 6-phosphate (R01600, EC 2.7.1.2). Catalysed by glucokinase: J7W19_03700, J7W19_08390, J7W19_18920, J7W19_25830.
beta-D-Glucose => beta-D-Glucose 6-phosphate. Polyphosphate + beta-D-Glucose <=> Polyphosphate + beta-D-Glucose 6-phosphate (R02187, EC 2.7.1.63). Catalysed by polyphosphate glucokinase: J7W19_20795.
alpha-D-Glucose 6-phosphate <=> beta-D-Glucose 6-phosphate (R02739, EC 5.3.1.9). Catalysed by glucose-6-phosphate isomerase: pgi.
alpha-D-Glucose 6-phosphate <=> beta-D-Fructose 6-phosphate (R02740, EC 5.3.1.9). Catalysed by glucose-6-phosphate isomerase: pgi.
D-Fructose 6-phosphate <=> D-Fructose 1,6-bisphosphate. Diphosphate + D-Fructose 6-phosphate <=> Orthophosphate + D-Fructose 1,6-bisphosphate (R00764, EC 2.7.1.90). Catalysed by ATP-dependent phosphofructokinase / diphosphate-dependent phosphofructokinase: J7W19_08355, J7W19_22495, J7W19_30475.
Pyruvate <=> Phosphoenolpyruvate. ATP + Pyruvate + Orthophosphate <=> AMP + Phosphoenolpyruvate + Diphosphate (R00206, EC 2.7.9.1). Catalysed by pyruvate, orthophosphate dikinase: J7W19_03515, J7W19_10050.
Acetate => Acetyl-CoA. ATP + Acetate + CoA <=> AMP + Diphosphate + Acetyl-CoA (R00235, EC 6.2.1.1). Catalysed by acetyl-CoA synthetase: acs (J7W19_17460), J7W19_25515.
Acetaldehyde <=> Acetate. Acetaldehyde + NAD+ + H2O <=> Acetate + NADH + H+ (R00710, EC 1.2.1.3). Catalysed by aldehyde dehydrogenase (NAD+): J7W19_06380, J7W19_17925, J7W19_20225.
Acetaldehyde <=> Acetate. Acetaldehyde + NADP+ + H2O <=> Acetate + NADPH + H+ (R00711, EC 1.2.1.-). Catalysed by aldehyde dehydrogenase: J7W19_04535.
Ethanol <=> Acetaldehyde. Ethanol + NADP+ <=> Acetaldehyde + NADPH + H+ (R00746, EC 1.1.1.2). Catalysed by alcohol dehydrogenase (NADP+): J7W19_30730.
Ethanol <=> Acetaldehyde. Ethanol + NAD+ <=> Acetaldehyde + NADH + H+ (R00754, EC 1.1.1.1). Catalysed by S-(hydroxymethyl)glutathione dehydrogenase / alcohol dehydrogenase: J7W19_06370; acetaldehyde dehydrogenase / alcohol dehydrogenase: adhE (J7W19_00575).
D-Glucose => alpha-D-Glucose 6-phosphate. Protein N(pi)-phospho-L-histidine + D-Glucose <=> Protein histidine + alpha-D-Glucose 6-phosphate (R02738, EC 2.7.1.199). Catalysed by sugar PTS system EIIA component: J7W19_04220.
Salicin => Salicin 6-phosphate. Protein N(pi)-phospho-L-histidine + Salicin <=> Protein histidine + Salicin 6-phosphate (R04394, EC 2.7.1.-). Catalysed by sugar PTS system EIIA component: J7W19_04220.
Salicin 6-phosphate => beta-D-Glucose 6-phosphate. Salicin 6-phosphate + H2O <=> Salicyl alcohol + beta-D-Glucose 6-phosphate (R05134, EC 3.2.1.86). Catalysed by 6-phospho-beta-glucosidase: J7W19_10315, J7W19_10905.
Arbutin => Arbutin 6-phosphate. Protein N(pi)-phospho-L-histidine + Arbutin <=> Protein histidine + Arbutin 6-phosphate (R05132, EC 2.7.1.-). Catalysed by sugar PTS system EIIA component: J7W19_04220.
Arbutin 6-phosphate => beta-D-Glucose 6-phosphate. Arbutin 6-phosphate + H2O <=> Hydroquinone + beta-D-Glucose 6-phosphate (R05133, EC 3.2.1.86). Catalysed by 6-phospho-beta-glucosidase: J7W19_10315, J7W19_10905.

This pathway is Glycolysis / Gluconeogenesis - Streptomyces mobaraensis.
KEGG pathway smob00010
Class: Metabolism > Carbohydrate metabolism

[Modules complete in this genome]
Glycolysis, core module involving three-carbon compounds (M00002)
Gluconeogenesis, oxaloacetate => fructose-6P (M00003)
Glycolysis (Embden-Meyerhof pathway), glucose => pyruvate (M00001)
Pyruvate oxidation, pyruvate => acetyl-CoA (M00307)
